ZNF793: predicted functional interactions
Reactome functional interaction network. Organism: Homo sapiens.

- ZNF793 has a predicted functional interaction (classifier score) with SCRT1 (0.89), VEZF1 (0.89), ZBTB7B (0.89), ZFP14 (0.91), ZFP41 (0.89), ZFP62 (0.91), ZNF101 (0.89), ZNF135 (0.90), ZNF14 (0.88), ZNF141 (0.90), ZNF142 (0.89), ZNF221 (0.89), ZNF222 (0.89), ZNF248 (0.92), ZNF280D (0.88), ZNF285 (0.89), ZNF311 (0.89), ZNF32 (0.89), ZNF329 (0.88), ZNF333 (0.90), ZNF343 (0.89), ZNF345 (0.89), ZNF37A (0.89), ZNF383 (0.90), ZNF408 (0.89), ZNF418 (0.88), ZNF432 (0.89), ZNF433 (0.89), ZNF44 (0.89), ZNF441 (0.88), ZNF442 (0.91), ZNF443 (0.90), ZNF445 (0.89), ZNF460 (0.89), ZNF461 (0.88), ZNF471 (0.89), ZNF48 (0.89), ZNF480 (0.89), ZNF493 (0.89), ZNF506 (0.90), ZNF512 (0.90), ZNF517 (0.89), ZNF518A (0.89), ZNF527 (0.88), ZNF528 (0.90), ZNF529 (0.90), ZNF546 (0.88), ZNF550 (0.88), ZNF551 (0.88), ZNF557 (0.89), ZNF558 (0.92), ZNF563 (0.88), ZNF566 (0.89), ZNF568 (0.89), ZNF569 (0.91), ZNF57 (0.89), ZNF570 (0.93), ZNF571 (0.91), ZNF577 (0.89), ZNF585B (0.89), ZNF594 (0.90), ZNF596 (0.89), ZNF600 (0.89), ZNF605 (0.90), ZNF613 (0.89), ZNF620 (0.89), ZNF625 (0.89), ZNF627 (0.89), ZNF630 (0.89), ZNF653 (0.89), ZNF664 (0.89), ZNF669 (0.89), ZNF676 (0.89), ZNF679 (0.89), ZNF696 (0.89), ZNF700 (0.89), ZNF707 (0.89), ZNF709 (0.88), ZNF75A (0.89), ZNF778 (0.89), ZNF780B (0.90), ZNF782 (0.88), ZNF785 (0.88), ZNF786 (0.89), ZNF790 (0.88), ZNF791 (0.89), ZNF799 (0.89), ZNF800 (0.89), ZNF808 (0.89), ZNF823 (0.89), ZNF84 (0.90), ZNF841 (0.88), ZNF844 (0.89), ZNF875 (0.89), ZNF878 (0.89), ZNF891 (0.89), ZSCAN30 (0.92), ZXDB (0.89).